Organism: Rattus norvegicus (translated from human by orthology)
Modification: dephosphorylation

Substrates and sites (the sources may list a subunit or partner of the modifying enzyme):
1. Smad2: Thr8 [DEPOD; PMID 17035229, 17085434]; Thr220 [SIGNOR; PMID 17035229]; Ser245 [DEPOD, SIGNOR; PMID 17035229, 17085434]; Ser250 [DEPOD, SIGNOR; PMID 17035229, 17085434]; Ser255 [DEPOD, SIGNOR; PMID 17035229, 17085434]
2. Smad3: Thr8 [DEPOD; PMID 17035229]; Ser204 [DEPOD, SIGNOR; PMID 17035229]; Ser208 [DEPOD, SIGNOR; PMID 17035229]; Ser213 [DEPOD, SIGNOR; PMID 17035229]

Enzyme: Ctdsp2